EMBL GEMs Heliobacterium modesticaldum Ice1 Ice1 ATCC 51547: Cofactor and Prosthetic Group Biosynthesis
Organism: Heliobacterium modesticaldum Ice1 Ice1 ATCC 51547
102 reactions and 77 genes.
The model file names no subsystems; reactions are grouped by the subsystem or pathway that their identifiers have in BiGG, VMH, KEGG or MetaCyc, so a group may be only a fragment of its pathway.

- Chorismate + L-Glutamine → 4-amino-4-deoxychorismate + L-Glutamate in the cytosol. 4-amino-4-deoxychorismate synthase (EC 2.6.1.85), no gene assigned.
- 4-amino-4-deoxychorismate → 4-Aminobenzoate + H+ + Pyruvate in the cytosol. 4-aminobenzoate synthase (EC 4.1.3.38), encoded by WP_012281408.1.
- 4-Aminobenzoate + 6-hydroxymethyl-dihydropterin pyrophosphate → Dihydropteroate + Diphosphate in the cytosol. Dihydropteroate synthase (EC 2.5.1.15), encoded by WP_012282400.1.
- ATP + Dihydropteroate + L-Glutamate → ADP + 7,8-Dihydrofolate + H+ + Phosphate in the cytosol. Dihydrofolate synthase (EC 6.3.2.17), encoded by WP_012283760.1.
- 7,8-Dihydrofolate + H+ + Nicotinamide adenine dinucleotide phosphate - reduced ⇌ Nicotinamide adenine dinucleotide phosphate + 5,6,7,8-Tetrahydrofolate in the cytosol. Dihydrofolate reductase (EC 1.5.1.3), no gene assigned.
- Glyceraldehyde 3-phosphate + H+ + Pyruvate → CO2 + 1-deoxy-D-xylulose 5-phosphate in the cytosol. 1-deoxy-D-xylulose 5-phosphate synthase (EC 2.2.1.7), encoded by WP_012281638.1.
- 1-deoxy-D-xylulose 5-phosphate + H+ + Nicotinamide adenine dinucleotide phosphate - reduced → 2-C-methyl-D-erythritol 4-phosphate + Nicotinamide adenine dinucleotide phosphate in the cytosol. 1-deoxy-D-xylulose reductoisomerase (EC 1.1.1.267), encoded by WP_041315417.1.
- 2-C-methyl-D-erythritol 4-phosphate + CTP + H+ → 4-(cytidine 5'-diphospho)-2-C-methyl-D-erythritol + Diphosphate in the cytosol. 2-C-methyl-D-erythritol 4-phosphate cytidylyltransferase (EC 2.7.7.60), no gene assigned.
- 4-(cytidine 5'-diphospho)-2-C-methyl-D-erythritol + ATP → 2-phospho-4-(cytidine 5'-diphospho)-2-C-methyl-D-erythritol + ADP + H+ in the cytosol. 4-(cytidine 5'-diphospho)-2-C-methyl-D-erythritol kinase (EC 2.7.1.148), encoded by WP_083765158.1.
- 2-phospho-4-(cytidine 5'-diphospho)-2-C-methyl-D-erythritol → 2-C-methyl-D-erythritol 2,4-cyclodiphosphate + CMP in the cytosol. 2-C-methyl-D-erythritol 2,4-cyclodiphosphate synthase (EC 4.6.1.12), encoded by WP_083765275.1.
- 1-deoxy-D-xylulose 5-phosphate + Nicotinamide adenine dinucleotide + O-Phospho-4-hydroxy-L-threonine → CO2 + H+ + 2 H2O + Nicotinamide adenine dinucleotide - reduced + Pyridoxine 5'-phosphate + Phosphate in the cytosol. Pyridoxine 5'-phosphate synthase, encoded by WP_012283686.1.
- O2 + Pyridoxine 5'-phosphate → Hydrogen peroxide + Pyridoxal 5'-phosphate in the cytosol. Pyridoxine 5'-phosphate oxidase (EC 1.4.3.5), encoded by WP_012282780.1.
- H2O + Pyridoxal 5'-phosphate → Phosphate + Pyridoxal in the cytosol. Pyridoxal 5-phosphate phosphatase (EC 3.1.3.74), encoded by WP_012283457.1.
- ATP + Pyridoxal → ADP + H+ + Pyridoxal 5'-phosphate in the cytosol. Pyridoxal kinase (EC 2.7.1.35), encoded by WP_012283201.1.
- H2O + Pyridoxine 5'-phosphate → Phosphate + Pyridoxine in the cytosol. Pyridoxine 5-phosphate phosphatase (EC 3.1.3.74), encoded by WP_012283457.1.
- ATP + Pyridoxine → ADP + H+ + Pyridoxine 5'-phosphate in the cytosol. Pyridoxine kinase (EC 2.7.1.35), encoded by WP_012283201.1.
- ATP + Dehydroglycine + 1-deoxy-D-xylulose 5-phosphate + H+ + IscS with bound sulfur + Nicotinamide adenine dinucleotide phosphate - reduced → 4-Methyl-5-(2-phosphoethyl)-thiazole + AMP + CO2 + 2 H2O + IscS sulfur acceptor protein + Nicotinamide adenine dinucleotide phosphate + Diphosphate in the cytosol. Thiazole phosphate synthesis, no gene assigned.
- 2-Methyl-4-amino-5-hydroxymethylpyrimidine diphosphate + 4-Methyl-5-(2-phosphoethyl)-thiazole + H+ → Diphosphate + Thiamin monophosphate in the cytosol. Thiamine-phosphate diphosphorylase (EC 2.5.1.3), encoded by WP_012281728.1 or WP_049753985.1.
- ATP + Thiamin monophosphate → ADP + Thiamine diphosphate in the cytosol. Thiamine-phosphate kinase (EC 2.7.4.16), encoded by WP_083765042.1.
- L-Cysteine + IscS sulfur acceptor protein → L-Alanine + IscS with bound sulfur in the cytosol. ISC Cysteine desulfuration, encoded by WP_012282926.1.
- [2Fe-1S] desulfurated iron-sulfur cluster + IscS with bound sulfur + IscU scaffold protein → 4 H+ + IscS sulfur acceptor protein + IscU with bound [2Fe-2S] cluster in the cytosol. ISC [2Fe-2S] regeneration, encoded by WP_012282926.1 and WP_012282927.1.
- 4 H+ + IscU with bound [2Fe-2S] cluster → [2Fe-2S] iron-sulfur cluster + IscU scaffold protein in the cytosol. ISC [2Fe-2S] Transfer, encoded by WP_012282926.1 and WP_012282927.1.
- [2Fe-2S] iron-sulfur cluster + S-Adenosyl-L-methionine + Dethiobiotin → [2Fe-1S] desulfurated iron-sulfur cluster + Biotin + 5'-Deoxyadenosine + H+ + L-Methionine in the cytosol. Biotin synthase, encoded by WP_012282753.1.
- Dethiobiotin + 2 Sulfur ⇌ Biotin + Hydrogen sulfide in the cytosol. Biotin synthase (EC 2.8.1.6), encoded by WP_012283416.1.
- 5'-Deoxyadenosine + H2O → 5'-deoxyribose + Adenine in the cytosol. 5'-deoxyadenosine nuclosidase, no gene assigned.
- IscS with bound sulfur + MoaD Protein with bound AMP + Nicotinamide adenine dinucleotide - reduced → AMP + IscS sulfur acceptor protein + MoaD Protein with thiocarboxylate + Nicotinamide adenine dinucleotide in the cytosol. MoaD sulfuration (nadh, assumed), encoded by WP_012282150.1 and WP_012282926.1.
- Cyclic pyranopterin monophosphate + Cu2+ + 2 MoaD Protein with thiocarboxylate → 5 H+ + 2 MoaD Protein with carboxylate + Molybdopterin in the cytosol. Molybdopterin synthase, no gene assigned.
- ATP + H+ + MoaD Protein with carboxylate → MoaD Protein with bound AMP + Diphosphate in the cytosol. Molybdopterin synthase sulfurylase, encoded by WP_012282911.1.
- ATP + H+ + Molybdopterin → Adenylated molybdopterin + Diphosphate in the cytosol. Molybdopterin adenylyltransferase (EC 2.7.7.75), encoded by WP_012281235.1.
- Molybdenum cofactor + Adenylated molybdopterin → AMP + Bis-molybdenum cofactor + Cu2+ in the cytosol. Bis-molybdenum cofactor synthase, encoded by WP_012283689.1.
- Bis-molybdenum cofactor + GTP + H+ → Bis-molybdopterin mono-guanine dinucleotide + Diphosphate in the cytosol. Bis-molybdopterin guanine dinucleotide synthase (single GDP), encoded by WP_012283060.1 or WP_012283062.1.
- Bis-molybdopterin mono-guanine dinucleotide + GTP + H+ → Bis-molybdopterin guanine dinucleotide + Diphosphate in the cytosol. Bis-molybdopterin guanine dinucleotide synthase, encoded by WP_012283060.1 or WP_012283062.1.
- 2 H+ + Molybdate + Adenylated molybdopterin → AMP + Cu2+ + H2O + Molybdenum cofactor in the cytosol. Molybdenum cofactor synthase, encoded by WP_012283689.1.
- ATP + L-Glutamate + TRNA (Glu) → AMP + L-Glutamyl-tRNA(Glu) + Diphosphate in the cytosol. Glutamyl-tRNA synthetase (EC 6.1.1.24), encoded by WP_012282448.1 or WP_012283802.1.
- L-Glutamyl-tRNA(Glu) + H+ + Nicotinamide adenine dinucleotide phosphate - reduced → L-Glutamate 1-semialdehyde + Nicotinamide adenine dinucleotide phosphate + TRNA (Glu) in the cytosol. Glutamyl-tRNA reductase (EC 1.2.1.70), encoded by WP_012282367.1 or WP_012283023.1.
- L-Glutamate 1-semialdehyde ⇌ 5-Amino-4-oxopentanoate in the cytosol. Glutamate-1-semialdehyde aminotransferase (EC 5.4.3.8), encoded by WP_041313646.1.
- 2 5-Amino-4-oxopentanoate → H+ + 2 H2O + Porphobilinogen in the cytosol. Porphobilinogen synthase (EC 4.2.1.24), encoded by WP_012283027.1.
- H2O + 4 Porphobilinogen → Hydroxymethylbilane + 4 Ammonium in the cytosol. Hydroxymethylbilane synthase (EC 4.3.1.8), encoded by WP_012283024.1.
- Hydroxymethylbilane → H2O + Uroporphyrinogen III in the cytosol. Uroporphyrinogen-III synthase (EC 4.2.1.75), encoded by WP_012283025.1.
- 2 S-Adenosyl-L-methionine + Uroporphyrinogen III → 2 S-Adenosyl-L-homocysteine + Dihydrosirohydrochlorin + H+ in the cytosol. Uroporphyrinogen methyltransferase (EC 2.1.1.107), encoded by WP_012282322.1 or WP_012283025.1.
- Dihydrosirohydrochlorin + Nicotinamide adenine dinucleotide → H+ + Nicotinamide adenine dinucleotide - reduced + Sirohydrochlorin in the cytosol. Sirohydrochlorin dehydrogenase (NAD) (EC 1.3.1.76), encoded by WP_012282322.1 or WP_012283022.1.
- Fe2+ + Sirohydrochlorin → 3 H+ + Siroheme in the cytosol. Sirohydrochlorin ferrochelatase (EC 4.99.1.4), encoded by WP_012282322.1 or WP_012283022.1.
- 4 H+ + Uroporphyrinogen III → 4 CO2 + Coproporphyrinogen III in the cytosol. Uroporphyrinogen decarboxylase (uroporphyrinogen III) (EC 4.1.1.37), no gene assigned.
- Coproporphyrinogen III + 2 H+ + O2 → 2 CO2 + 2 H2O + Protoporphyrinogen IX in the cytosol. Coproporphyrinogen oxidase (O2 required) (EC 1.3.3.3), encoded by WP_012282908.1 or WP_012284020.1.
- 1.5 O2 + Protoporphyrinogen IX → 3 H2O + Protoporphyrin in the cytosol. Protoporphyrinogen oxidase (aerobic) (EC 1.3.3.4), encoded by WP_012282019.1.
- Fe2+ + Protoporphyrin → 2 H+ + Protoheme in the cytosol. Ferrochelatase (EC 4.99.1.1), no gene assigned.
- 2 S-Adenosyl-L-methionine + Coproporphyrinogen III → 2 CO2 + 2 5'-Deoxyadenosine + 2 L-Methionine + Protoporphyrinogen IX in the cytosol. Oxygen Independent coproporphyrinogen-III oxidase (EC 1.3.99.22), encoded by WP_012283226.1.
- L-Glutamate + 2-Oxo-3-hydroxy-4-phosphobutanoate ⇌ 2-Oxoglutarate + O-Phospho-4-hydroxy-L-threonine in the cytosol. O-Phospho-4-hydroxy-L-threonine:2-oxoglutarate aminotransferase (EC 2.6.1.52), no gene assigned.
- 5-amino-1-(5-phospho-D-ribosyl)imidazole + H2O + Nicotinamide adenine dinucleotide → 4-Amino-2-methyl-5-phosphomethylpyrimidine + 2 Formate + 3 H+ + Nicotinamide adenine dinucleotide - reduced in the cytosol. 4-amino-2-methyl-5-phosphomethylpyrimidine synthetase, encoded by WP_012281731.1.
- 4-Amino-2-methyl-5-phosphomethylpyrimidine + ATP → 2-Methyl-4-amino-5-hydroxymethylpyrimidine diphosphate + ADP in the cytosol. Phosphomethylpyrimidine kinase (EC 2.7.4.7), encoded by WP_012281728.1 or WP_012282083.1.
- L-Aspartate + H+ → Beta-Alanine + CO2 in the cytosol. Aspartate 1-decarboxylase (EC 4.1.1.15), encoded by WP_012282403.1.
- Beta-Alanine + ATP + (R)-Pantoate → AMP + H+ + (R)-Pantothenate + Diphosphate in the cytosol. Pantothenate synthase (EC 6.3.2.1), encoded by WP_012282402.1.
- ATP + (R)-Pantothenate → D-4'-Phosphopantothenate + ADP + H+ in the cytosol. Pantothenate kinase (EC 2.7.1.33), encoded by WP_012281582.1 or WP_012282408.1.
- L-Aspartate + Ubiquinone-8 → H+ + Iminoaspartate + Ubiquinol-8 in the cytosol. L-aspartate oxidase, encoded by WP_012282405.1.
- Dihydroxyacetone phosphate + Iminoaspartate → 2 H2O + Phosphate + Quinolinate in the cytosol. Quinolinate synthase (EC 2.5.1.72), encoded by WP_012282404.1.
- 2 H+ + 5-Phospho-alpha-D-ribose 1-diphosphate + Quinolinate → CO2 + Nicotinate D-ribonucleotide + Diphosphate in the cytosol. Nicotinate-nucleotide diphosphorylase (carboxylating) (EC 2.4.2.19), encoded by WP_012282406.1.
- L-Aspartate + Menaquinone 8 → H+ + Iminoaspartate + Menaquinol 8 in the cytosol. L-aspartate oxidase, encoded by WP_012282405.1.
- L-Aspartate + Fumarate → H+ + Iminoaspartate + Succinate in the cytosol. L-aspartate oxidase (EC 1.5.99), encoded by WP_012282405.1.
- L-Aspartate + O2 → H+ + Hydrogen peroxide + Iminoaspartate in the cytosol. L-aspartate oxidase (EC 1.4.3.16), encoded by WP_012282405.1.
- GTP + H2O → Cyclic pyranopterin monophosphate + Diphosphate in the cytosol. Cyclic pyranopterin monophosphate synthase (EC 4.1.99.18), no gene assigned.
- D-Ribulose 5-phosphate → 3,4-dihydroxy-2-butanone 4-phosphate + Formate + H+ in the cytosol. 3,4-Dihydroxy-2-butanone-4-phosphate synthase (EC 4.1.99.12), encoded by WP_012283199.1.
- 4-(1-D-Ribitylamino)-5-aminouracil + 3,4-dihydroxy-2-butanone 4-phosphate → 6,7-Dimethyl-8-(1-D-ribityl)lumazine + 2 H2O + Phosphate in the cytosol. Riboflavin synthase (EC 2.5.1.78), encoded by WP_012283200.1 or (WP_012283198.1 and WP_012283200.1).
- 2 6,7-Dimethyl-8-(1-D-ribityl)lumazine → 4-(1-D-Ribitylamino)-5-aminouracil + Riboflavin in the cytosol. Riboflavin synthase (EC 2.5.1.9), encoded by WP_012283198.1 or WP_012283200.1 or (WP_012283198.1 and WP_012283200.1).
- ATP + Riboflavin → ADP + FMN + H+ in the cytosol. Riboflavin kinase (EC 2.7.1.26), encoded by WP_049754117.1.
- ATP + FMN + H+ → Flavin adenine dinucleotide oxidized + Diphosphate in the cytosol. FMN adenylyltransferase (EC 2.7.7.2), encoded by WP_049754117.1.
- H+ + 1-hydroxy-2-methyl-2-(E)-butenyl 4-diphosphate + Nicotinamide adenine dinucleotide - reduced → Dimethylallyl diphosphate + H2O + Nicotinamide adenine dinucleotide in the cytosol. 1-hydroxy-2-methyl-2-(E)-butenyl 4-diphosphate reductase (dmpp) (EC 1.17.1.2), encoded by WP_012282990.1.
- Dimethylallyl diphosphate + Isopentenyl diphosphate → Geranyl diphosphate + Diphosphate in the cytosol. Dimethylallyltranstransferase (EC 2.5.1.1), encoded by WP_012281640.1 or WP_041313642.1.
- Geranyl diphosphate + Isopentenyl diphosphate → Farnesyl diphosphate + Diphosphate in the cytosol. Geranyltranstransferase (EC 2.5.1.10), encoded by WP_012281640.1 or WP_041313642.1.
- Farnesyl diphosphate + 5 Isopentenyl diphosphate → All-trans-Octaprenyl diphosphate + 5 Diphosphate in the cytosol. Octaprenyl pyrophosphate synthase (EC 2.5.1.90), encoded by WP_041313642.1.
- 1,4-Dihydroxy-2-naphthoate + H+ + All-trans-Octaprenyl diphosphate → 2-Demethylmenaquinol 8 + CO2 + Diphosphate in the cytosol. 1,4-dihydroxy-2-naphthoate octaprenyltransferase (EC 2.5.1.74), encoded by WP_012283005.1 and WP_012283106.1.
- 2-Demethylmenaquinol 8 + S-Adenosyl-L-methionine → S-Adenosyl-L-homocysteine + H+ + Menaquinol 8 in the cytosol. S-adenosylmethione:2-demthylmenaquinole methyltransferase (menaquinone 8) (EC 2.1.1.163), no gene assigned.
- 4-Hydroxybenzoate + All-trans-Octaprenyl diphosphate → 3-Octaprenyl-4-hydroxybenzoate + Diphosphate in the cytosol. Hydroxybenzoate octaprenyltransferase (EC 2.5.1.39), no gene assigned.
- 3-Octaprenyl-4-hydroxybenzoate + H+ → 2-Octaprenylphenol + CO2 in the cytosol. Octaprenyl-hydroxybenzoate decarboxylase (EC 4.1.1.98), encoded by WP_012283004.1 or WP_012283106.1 or (WP_012283004.1 and WP_012283106.1).
- 2-Octaprenylphenol + 0.5 O2 → 2-Octaprenyl-6-hydroxyphenol in the cytosol. 2-Octaprenylphenol hydroxylase, encoded by WP_012282394.1.
- Farnesyl diphosphate + 8 Isopentenyl diphosphate → 8 Diphosphate + Undecaprenyl diphosphate in the cytosol. Undecaprenyl diphosphate synthase (EC 2.5.1, 2.5.1.31, 2.5.1.), encoded by WP_012283316.1.
- Isopentenyl diphosphate ⇌ Dimethylallyl diphosphate in the cytosol. Isopentenyl-diphosphate D-isomerase (EC 5.3.3.2), encoded by WP_012283040.1.
- D-Erythrose 4-phosphate + H2O + Nicotinamide adenine dinucleotide ⇌ 4-Phospho-D-erythronate + 2 H+ + Nicotinamide adenine dinucleotide - reduced in the cytosol. Erythrose 4-phosphate dehydrogenase (EC 1.2.1.72), encoded by WP_012281800.1.
- 4-Phospho-D-erythronate + Nicotinamide adenine dinucleotide ⇌ H+ + Nicotinamide adenine dinucleotide - reduced + 2-Oxo-3-hydroxy-4-phosphobutanoate in the cytosol. Erythronate 4-phosphate (4per) dehydrogenase (EC 1.1.1.290), no gene assigned.
- GTP + H2O → 2-Amino-4-hydroxy-6-(erythro-1,2,3-trihydroxypropyl)dihydropteridine triphosphate + Formate + H+ in the cytosol. GTP cyclohydrolase I (EC 3.5.4.16), encoded by WP_012283587.1.
- 2-Amino-4-hydroxy-6-(erythro-1,2,3-trihydroxypropyl)dihydropteridine triphosphate + H2O → Dihydroneopterin monophosphate + H+ + Diphosphate in the cytosol. Dihydroneopterin triphosphate pyrophosphatase (EC 3.6.1.67), encoded by WP_012283421.1 or WP_083765248.1.
- Dihydroneopterin monophosphate + H2O → Dihydroneopterin + Phosphate in the cytosol. Dihydroneopterin monophosphate dephosphorylase (EC 3.6.1.-), encoded by WP_012283421.1 or WP_083765248.1.
- Dihydroneopterin ⇌ 6-hydroxymethyl dihydropterin + Glycolaldehyde in the cytosol. Dihydroneopterin aldolase reversible (EC 4.1.2.25), encoded by WP_012282026.1.
- 6-hydroxymethyl dihydropterin + ATP → 6-hydroxymethyl-dihydropterin pyrophosphate + AMP + H+ in the cytosol. 6-hydroxymethyl-dihydropterin pyrophosphokinase (EC 2.7.6.3), no gene assigned.
- GTP + 3 H2O → 2,5-Diamino-6-(ribosylamino)-4-(3H)-pyrimidinone 5'-phosphate + Formate + 2 H+ + Diphosphate in the cytosol. GTP cyclohydrolase II (25drapp) (EC 3.5.4.25), encoded by WP_012283199.1.
- 2,5-Diamino-6-(ribosylamino)-4-(3H)-pyrimidinone 5'-phosphate + H+ + H2O → 5-Amino-6-(5'-phosphoribosylamino)uracil + Ammonium in the cytosol. Diaminohydroxyphosphoribosylaminopryrimidine deaminase (25drapp) (EC 3.5.4.26), encoded by WP_041315368.1.
- 5-Amino-6-(5'-phosphoribosylamino)uracil + H+ + Nicotinamide adenine dinucleotide phosphate - reduced → 5-Amino-6-(5'-phosphoribitylamino)uracil + Nicotinamide adenine dinucleotide phosphate in the cytosol. 5-amino-6-(5-phosphoribosylamino)uracil reductase (EC 1.1.1.193), encoded by WP_041315368.1.
- 5-Amino-6-(5'-phosphoribitylamino)uracil + H2O → 4-(1-D-Ribitylamino)-5-aminouracil + Phosphate in the cytosol. Pyrimidine phosphatase (EC 3.1.3.-), no gene assigned.
- ATP + GTP → AMP + Guanosine 3'-diphosphate 5'-triphosphate + H+ in the cytosol. GTP diphosphokinase (EC 2.7.6.5), encoded by WP_012282905.1 or WP_049754084.1.
- Guanosine 3'-diphosphate 5'-triphosphate + H2O → GTP + Diphosphate in the cytosol. Guanosine 3'-diphosphate 5'-triphosphate 3'-diphosphatase (EC 3.1.7.2), no gene assigned.
- 4-Amino-5-hydroxymethyl-2-methylpyrimidine + ATP → 4-Amino-2-methyl-5-phosphomethylpyrimidine + ADP + H+ in the cytosol. Hydroxymethylpyrimidine kinase (ATP) (EC 2.7.1.49), encoded by WP_012281728.1 or WP_012282083.1 or WP_012283201.1.
- H+ + 1-hydroxy-2-methyl-2-(E)-butenyl 4-diphosphate + Nicotinamide adenine dinucleotide - reduced → H2O + Isopentenyl diphosphate + Nicotinamide adenine dinucleotide in the cytosol. 1-hydroxy-2-methyl-2-(E)-butenyl 4-diphosphate reductase (ipdp) (EC 1.17.1.2), encoded by WP_012282990.1.
- 3-Methyl-2-oxobutanoate + H2O + 5,10-Methylenetetrahydrofolate → 2-Dehydropantoate + 5,6,7,8-Tetrahydrofolate in the cytosol. 3-methyl-2-oxobutanoate hydroxymethyltransferase (EC 2.1.2.11), encoded by WP_012283766.1.
- 2-Dehydropantoate + H+ + Nicotinamide adenine dinucleotide phosphate - reduced → Nicotinamide adenine dinucleotide phosphate + (R)-Pantoate in the cytosol. 2-dehydropantoate 2-reductase (EC 1.1.1.169), encoded by WP_012282599.1 or WP_012283767.1.
- H2O + Nicotinamide adenine dinucleotide → AMP + 2 H+ + NMN in the cytosol. NAD diphosphatase (EC 3.6.1.9), encoded by WP_012284010.1.
- ATP + Nicotinamide adenine dinucleotide → ADP + H+ + Nicotinamide adenine dinucleotide phosphate in the cytosol. NAD kinase (EC 2.7.1.23), encoded by WP_083765020.1.
- H2O + Nicotinamide → Nicotinate + Ammonium in the cytosol. Nicotinamidase (EC 3.5.1.19), no gene assigned.
- N-((R)-4-Phosphopantothenoyl)-L-cysteine + H+ → CO2 + Pantetheine 4'-phosphate in the cytosol. Phosphopantothenoylcysteine decarboxylase (EC 4.1.1.36), encoded by WP_041315359.1.
- ATP + H+ + Pantetheine 4'-phosphate → Dephospho-CoA + Diphosphate in the cytosol. Pantetheine-phosphate adenylyltransferase (EC 2.7.7.3), encoded by WP_012283210.1.
- ATP + Dephospho-CoA → ADP + Coenzyme A + H+ in the cytosol. Dephospho-CoA kinase (EC 2.7.1.24), encoded by WP_012282826.1.
- ATP + Pyridoxamine → ADP + H+ + Pyridoxamine 5'-phosphate in the cytosol. Pyridoxamine kinase (EC 2.7.1.35), encoded by WP_012283201.1.
- H2O + O2 + Pyridoxamine 5'-phosphate → Hydrogen peroxide + Ammonium + Pyridoxal 5'-phosphate in the cytosol. Pyridoxamine 5'-phosphate oxidase (EC 1.4.3.5), encoded by WP_012282780.1.
- S-Adenosyl-L-methionine + Nicotinamide adenine dinucleotide phosphate - reduced + L-Tyrosine → P-Cresol + 5'-Deoxyadenosine + Dehydroglycine + H+ + L-Methionine + Nicotinamide adenine dinucleotide phosphate in the cytosol. Tyrosine lyase (EC 4.1.99.19), encoded by WP_012283088.1.